# Arginine biosynthesis - Oecophyllibacter saccharovorans
KEGG pathway neh00220
Organism: Oecophyllibacter saccharovorans (Prokaryotes > Bacteria > Alphaproteobacteria > Oecophyllibacter)
Derived from the reference map by orthology, which does not show that the pathway is active here.
Only part of this genome's gene assignments is listed here.
Class: Metabolism > Amino acid metabolism

Ornithine biosynthesis, glutamate => ornithine (module M00028, complete in this genome)
1. L-Glutamate => N-Acetyl-L-glutamate. Acetyl-CoA + L-Glutamate <=> CoA + N-Acetyl-L-glutamate (R00259, EC 2.3.1.1). Catalysed by glutamate N-acetyltransferase / amino-acid N-acetyltransferase: argJ (E3E11_06295).
2. N-Acetyl-L-glutamate => N-Acetyl-L-glutamate 5-phosphate. ATP + N-Acetyl-L-glutamate <=> ADP + N-Acetyl-L-glutamate 5-phosphate (R02649, EC 2.7.2.8). Catalysed by acetylglutamate kinase: argB (E3E11_07215).
3. N-Acetyl-L-glutamate 5-phosphate => N-Acetyl-L-glutamate 5-semialdehyde. N-Acetyl-L-glutamate 5-semialdehyde + Orthophosphate + NADP+ <=> N-Acetyl-L-glutamate 5-phosphate + NADPH + H+ (R03443, EC 1.2.1.38). Catalysed by N-acetyl-gamma-glutamyl-phosphate reductase: argC (E3E11_05045).
4. N-Acetyl-L-glutamate 5-semialdehyde => N-Acetylornithine. N-Acetylornithine + 2-Oxoglutarate <=> N-Acetyl-L-glutamate 5-semialdehyde + L-Glutamate (R02283, EC 2.6.1.11). Catalysed by acetylornithine/N-succinyldiaminopimelate aminotransferase: E3E11_04750.
5. N-Acetylornithine <=> L-Ornithine. N-Acetylornithine + L-Glutamate <=> L-Ornithine + N-Acetyl-L-glutamate (R02282, EC 2.3.1.35). Catalysed by glutamate N-acetyltransferase / amino-acid N-acetyltransferase: argJ.

Arginine biosynthesis, ornithine => arginine (module M00844, complete in this genome)
1. Carbamoyl phosphate + L-Ornithine => L-Citrulline. Carbamoyl phosphate + L-Ornithine <=> Orthophosphate + L-Citrulline (R01398, EC 2.1.3.3). Catalysed by ornithine carbamoyltransferase: argF (E3E11_04745).
2. L-Citrulline + L-Aspartate => N-(L-Arginino)succinate. ATP + L-Citrulline + L-Aspartate <=> AMP + Diphosphate + N-(L-Arginino)succinate (R01954, EC 6.3.4.5). Catalysed by argininosuccinate synthase: E3E11_01350.
3. N-(L-Arginino)succinate => L-Arginine + Fumarate. N-(L-Arginino)succinate <=> Fumarate + L-Arginine (R01086, EC 4.3.2.1). Catalysed by argininosuccinate lyase: argH (E3E11_00435).

Ornithine-ammonia cycle (module M00978, partly present)
1. Ammonia => L-Glutamine. ATP + L-Glutamate + Ammonia <=> ADP + Orthophosphate + L-Glutamine (R00253, EC 6.3.1.2). Catalysed by glutamine synthetase: glnA (E3E11_04145).
2. L-Glutamine => Carbamoyl phosphate. 2 ATP + L-Glutamine + HCO3- + H2O <=> 2 ADP + Orthophosphate + L-Glutamate + Carbamoyl phosphate (R00575, EC 6.3.5.5). Catalysed by carbamoyl-phosphate synthase large subunit: carB (E3E11_01575); carbamoyl-phosphate synthase small subunit: carA (E3E11_01570).
3. Carbamoyl phosphate => L-Citrulline. Reaction R01398 (argF), as in step 1 of module M00844.
4. L-Citrulline => N-(L-Arginino)succinate. Reaction R01954 (E3E11_01350), as in step 2 of module M00844.
5. N-(L-Arginino)succinate => L-Arginine. Reaction R01086 (argH), as in step 3 of module M00844.
6. L-Arginine => CO2 + Ammonia. Reaction R13308.

Further reactions
* L-Glutamine => Ammonia. L-Glutamine + H2O <=> L-Glutamate + Ammonia (R00256, EC 3.5.1.2, 6.3.5.5). Catalysed by carbamoyl-phosphate synthase large subunit: carB; carbamoyl-phosphate synthase small subunit: carA; phosphoribosylformylglycinamidine synthase subunit PurQ / glutaminase: purQ (E3E11_07960).
* 2-Oxoglutarate => L-Glutamate. L-Aspartate + 2-Oxoglutarate <=> Oxaloacetate + L-Glutamate (R00355, EC 2.6.1.1). Catalysed by aspartate aminotransferase: E3E11_01160, E3E11_01165.

Modules complete in this genome
* Ornithine biosynthesis, glutamate => ornithine (M00028)
* Arginine biosynthesis, ornithine => arginine (M00844)
